Organism: Cellulomonas composti. Proteins placed by automatic annotation (unreviewed entries).

Sub-pathway: 1,4-dihydroxy-2-naphthoate from chorismate
Step 2 of 7: 2-succinyl-5-enolpyruvyl-6-hydroxy-3-cyclohexene-1-carboxylic-acid synthase (EC 2.2.1.9). Genes: menD (CCO02nite_30420, A0A511JEG4)
  isochorismate + 2-oxoglutarate + H(+) = 5-enolpyruvoyl-6-hydroxy-2-succinyl-cyclohex-3-ene-1-carboxylate + CO2 [RHEA:25593]
Step 4 of 7: o-succinylbenzoate synthase (EC 4.2.1.113). Genes: menC (CCO02nite_30410, A0A511JF75)
  (1R,6R)-6-hydroxy-2-succinyl-cyclohexa-2,4-diene-1-carboxylate = 2-succinylbenzoate + H2O [RHEA:10196]
Step 6 of 7: 1,4-dihydroxy-2-naphthoyl-CoA synthase (EC 4.1.3.36). Genes: menB (CCO02nite_30400, A0A511JEI5)
  2-succinylbenzoyl-CoA + H(+) = 1,4-dihydroxy-2-naphthoyl-CoA + H2O [RHEA:26562]

Pathway: 1,4-dihydroxy-2-naphthoate biosynthesis (quinol/quinone metabolism) in Cellulomonas composti.
